A KEGG organism pathway
Organism: Sulfitobacter alexandrii (Prokaryotes > Bacteria > Alphaproteobacteria > Sulfitobacter)
Projected from a reference pathway through KEGG orthologs, so not all of it need apply to this organism.

## Reactions
  D-Arginine => 5-Guanidino-2-oxopentanoate. D-Arginine + Acceptor + H2O <=> 5-Guanidino-2-oxopentanoate + Ammonia + Reduced acceptor (R11018, EC 1.4.99.6). Catalysed by D-arginine dehydrogenase: BOO69_14015, BOO69_20650.
  D-Ornithine <=> 5-Amino-2-oxopentanoic acid. D-Ornithine + 2-Oxo acid <=> 5-Amino-2-oxopentanoic acid + D-Amino acid (R02459, EC 2.6.1.21). Catalysed by D-alanine transaminase: BOO69_01395.
  D-Arginine <=> 5-Guanidino-2-oxopentanoate. D-Arginine + 2-Oxo acid <=> 5-Guanidino-2-oxopentanoate + D-Amino acid (R02924, EC 2.6.1.21). Catalysed by D-alanine transaminase: BOO69_01395.
  L-Alanine <=> D-Alanine (R00401, EC 5.1.1.1). Catalysed by alanine racemase: BOO69_06735.
  D-Alanine <=> Pyruvate. D-Alanine + 2-Oxoglutarate <=> Pyruvate + D-Glutamate (R01148, EC 2.6.1.21). Catalysed by D-alanine transaminase: BOO69_01395.
  D-Alanine => D-Alanyl-D-alanine. ATP + 2 D-Alanine <=> ADP + Orthophosphate + D-Alanyl-D-alanine (R01150, EC 6.3.2.4). Catalysed by D-alanine-D-alanine ligase: BOO69_06230.
  D-Alanine <=> Pyruvate. D-Amino acid + Pyruvate <=> 2-Oxo acid + D-Alanine (R01344, EC 2.6.1.21). Catalysed by D-alanine transaminase: BOO69_01395.
  D-Glutamine => D-Glutamate. D-Glutamine + H2O <=> D-Glutamate + Ammonia (R01579, EC 3.5.1.2). Catalysed by glutaminase: BOO69_06175; phosphoribosylformylglycinamidine synthase subunit PurQ / glutaminase: BOO69_07495.
  D-Glutamate => UDP-N-acetylmuramoyl-L-alanyl-D-glutamate. ATP + UDP-N-acetylmuramoyl-L-alanine + D-Glutamate <=> ADP + Orthophosphate + UDP-N-acetylmuramoyl-L-alanyl-D-glutamate (R02783, EC 6.3.2.9). Catalysed by UDP-N-acetylmuramoylalanine--D-glutamate ligase: BOO69_06180.
  D-Glutamate => N-Acetyl-D-glutamate. D-Glutamate + Acetyl-CoA <=> N-Acetyl-D-glutamate + CoA (R13096, EC 2.3.1.-). Catalysed by D-glutamate N-acetyltransferase: BOO69_01380.
  N-Acetyl-D-glutamate <=> N-Acetyl-L-glutamate (R13097, EC 5.1.1.25). Catalysed by L-Ala-D/L-Glu epimerase / N-acetyl-D-glutamate racemase: BOO69_01385.
  L-Glutamate <=> D-Glutamate (R00260, EC 5.1.1.3). Catalysed by glutamate racemase: BOO69_06830.
  D-Phenylalanine <=> Phenylpyruvate. D-Phenylalanine + 2-Oxoglutarate <=> Phenylpyruvate + D-Glutamate (R01582, EC 2.6.1.21). Catalysed by D-alanine transaminase: BOO69_01395.
  LL-2,6-Diaminoheptanedioate <=> meso-2,6-Diaminoheptanedioate (R02735, EC 5.1.1.7). Catalysed by diaminopimelate epimerase: BOO69_00600.
  meso-2,6-Diaminoheptanedioate => L-Lysine. meso-2,6-Diaminoheptanedioate <=> L-Lysine + CO2 (R00451, EC 4.1.1.20). Catalysed by diaminopimelate decarboxylase: BOO69_13825.
  D-Lysine => 6-Amino-2-oxohexanoate. D-Lysine + 2-Oxo acid <=> 6-Amino-2-oxohexanoate + D-Amino acid (R02851, EC 2.6.1.21). Catalysed by D-alanine transaminase: BOO69_01395.

This pathway is D-Amino acid metabolism - Sulfitobacter alexandrii.
KEGG pathway suam00470
Class: Metabolism > Metabolism of other amino acids
